2-deoxy-D-ribose 1-phosphate degradation in Neolewinella aquimaris

Class: Carbohydrate degradation. Proteins placed by automatic annotation (unreviewed entries).

Sub-pathway: D-glyceraldehyde 3-phosphate and acetaldehyde from 2-deoxy-alpha-D-ribose 1-phosphate
Step 2 of 2: deoxyribose-phosphate aldolase (EC 4.1.2.4). Genes: deoC (GGR28_003108, A0A840E4C7)
  2-deoxy-D-ribose 5-phosphate = D-glyceraldehyde 3-phosphate + acetaldehyde [RHEA:12821]
